Polypeptide chain elongation in Listeria grandensis FSL F6-0971

Class: Protein biosynthesis. Proteins placed by automatic annotation (unreviewed entries).

Other members. Genes: efp (PGRAN_03385, W7BPC0)
